One subsystem of EMBL GEMs Marivita hallyeonensis DSM 29431, a genome-scale metabolic model of Marivita hallyeonensis DSM 29431: 5 reactions and 2 genes.
The model file names no subsystems; reactions are grouped by the subsystem or pathway that their identifiers have in BiGG, VMH, KEGG or MetaCyc, so a group may be only a fragment of its pathway.

1. 3-hydroxyacyl-CoA dehydratase (3-hydroxyisobutyryl-CoA) (mitochondria), EC 4.2.1.17
   H2O + 2-Methylprop-2-enoyl-CoA -> (S)-3-Hydroxyisobutyryl-CoA  (cytosol)

2. 2 Methylprop 2 enoyl CoA  2 Methylbut 2 enoyl CoA, EC 4.2.1.17
   H2O + Trans-2-Methylbut-2-enoyl-CoA <-> (S)-3-Hydroxy-2-methylbutyryl-CoA  (cytosol)
   Genes: WP_072775859.1

3. 3 hydroxyacyl CoA dehydrogenase  2 Methylacetoacetyl CoA, EC 1.1.1.35
   Nicotinamide adenine dinucleotide + (S)-3-Hydroxy-2-methylbutyryl-CoA <-> H+ + Nicotinamide adenine dinucleotide - reduced + 2-Methyl-3-acetoacetyl-CoA  (cytosol)

4. 2-Methylacetyl-CoA thiolase, EC 2.3.1.9
   Coenzyme A + 2-Methyl-3-acetoacetyl-CoA -> Acetyl-CoA + Propanoyl-CoA  (cytosol)
   Genes: WP_072778334.1

5. 2-oxoisovalerate dehydrogenase (acylating; 3-methyl-2-oxopentanoate), EC 1.2.1.25
   (S)-3-Methyl-2-oxopentanoate + Coenzyme A + Nicotinamide adenine dinucleotide -> CO2 + Nicotinamide adenine dinucleotide - reduced + 2-Methylbutanoyl-CoA  (cytosol)

Subsystem: Valine, leucine and isoleucine degradation